Organism: Mus musculus (translated from human by orthology)
Evidence: text mining, prediction, high-throughput screens or automatic expansion of pathway diagrams; not curated as such by hand

Text-mined or predicted regulation:
- Transcription factors without a cited paper, each regulates transcription of [this gene product]: Cebpa, Ctcf, E2f4, Ets1, Foxa1, Gata2, Hnf4a, Runx1, Stat1, Tal1, Tfap2c, Znf263 [PAZAR, DoRothEA confidence D]

Target: Tas2r125
Identifier: Q7M710
Protein name: Taste receptor type 2 member 125